ecHumanGEM_batch (ecModels, model): Biotin metabolism
Organism: Homo sapiens
14 reactions and 3 genes.

1. (No1) (HMR_7662No1)
   biocytin [nucleus] + H2O [nucleus] + 1.6614e-07 prot_P43251 [cytosol] → biotin [nucleus] + lysine [nucleus]
   Genes: BTD

2. (No1) (HMR_7663No1)
   biocytin [extracellular] + H2O [extracellular] + 1.6614e-07 prot_P43251 [cytosol] → biotin [extracellular] + lysine [extracellular]
   Genes: BTD

3. HMR_7669
   [apocarboxlase] + lysine → apoC-lys + H+ + H2O  (cytosol)

4. (No1) (HMR_7670No1)
   apoC-lys + biotinyl-5-AMP + 1.7361e-05 prot_P50747 → AMP + apoC-lys + H+  (cytosol)
   Genes: HLCS

5. HMR_7671, EC 3.4.-.-
   apoC-lys + H2O → [apocarboxlase] + biocytin  (cytosol)

6. (No1) (HMR_7661No1)
   biocytin + H2O + 1.6614e-07 prot_P43251 → biotin + lysine  (cytosol)
   Genes: BTD

7. (No1) (HMR_7668No1)
   ATP + biotin + H+ + 1.7361e-05 prot_P50747 → biotinyl-5-AMP + PPi  (cytosol)
   Genes: HLCS

8. (No1) (HMR_7672No1)
   apoC-lys + ATP + HCO3- + 0.0017921 prot_O00763 → ADP + carboxybiotin-carboxyl-carrier + H+ + Pi  (cytosol)
   Genes: ACACB

9. (No1) (HMR_7673No1)
   acetyl-CoA + carboxybiotin-carboxyl-carrier + 2.354e-05 prot_O00763 → apoC-lys + malonyl-CoA  (cytosol)
   Genes: ACACB

10. Apocarboxylase Formation, Mitochondrial (APOCFm)
   lysine + [apocarboxlase] → H+ + H2O + apoC-lys  (mitochondria)

11. Holocarboxylase Synthestase (Biotin Protein Ligase), Mitochondrial (No1) (BTNPLmNo1)
   apoC-lys [mitochondria] + biotinyl-5-AMP [mitochondria] + 1.7361e-05 prot_P50747 [cytosol] → AMP [mitochondria] + H+ [mitochondria] + apoC-lys [mitochondria]
   Genes: HLCS

12. Proteolysis of ApoC-Lys-Biotin, Mitochondrial (APOC_LYS_BTNPm)
   H2O + apoC-lys → [apocarboxlase] + biocytin  (mitochondria)

13. Biotinidase (Biotin), Mitochondrial (No1) (BTNDmNo1)
   H2O [mitochondria] + biocytin [mitochondria] + 1.6614e-07 prot_P43251 [cytosol] → lysine [mitochondria] + biotin [mitochondria]
   Genes: BTD

14. Biotin-[Acetyl Coenzyme A-Carboxylase] Ligase, Mitochondrial (No1) (BACCLmNo1)
   ATP [mitochondria] + H+ [mitochondria] + biotin [mitochondria] + 1.7361e-05 prot_P50747 [cytosol] → PPi [mitochondria] + biotinyl-5-AMP [mitochondria]
   Genes: HLCS

Genes: BTD, HLCS, ACACB